A KEGG organism pathway
Organism: Flavobacterium galactosidilyticum (Prokaryotes > Bacteria > Bacteroidota > Flavobacterium)
Projected from a reference pathway through KEGG orthologs, so not all of it need apply to this organism.

## Interactions and regulation (reference wiring, genes placed by orthology)
- Key: -> activation, -| inhibition, => induced expression, =| repressed expression, --- binding, -+- dissociation, ..> indirect effect, -/- lost interaction, ... state change.
- Orthophosphate is linked to LNP27_05485 [phoR]/LNP27_12435 [phoR] (relation type not given)
- LNP27_05485 [phoR]/LNP27_12435 [phoR] -> LNP27_02445 [phoB1]/LNP27_05480 [phoB1] (phosphorylation)
- LNP27_02445 [phoB1]/LNP27_05480 [phoB1] => LNP27_13715 [ALP]; LNP27_11760 [phoD]
- Potassium cation -> LNP27_08420 [kdpD]

## Genes
- LNP27_05485: sensor histidine kinase [K07636; EC 2.7.13.3]
- LNP27_12435: HAMP domain-containing histidine kinase [K07636; EC 2.7.13.3]
- LNP27_02445: response regulator [K07658]
- LNP27_05480: response regulator transcription factor [K07658]
- LNP27_13715: alkaline phosphatase [K01077; EC 3.1.3.1]
- LNP27_11760: alkaline phosphatase family protein [K01113; EC 3.1.3.1]
- [EC:3.1.3.1]
- LNP27_08420: sensor protein KdpD [K07646; EC 2.7.13.3]
- kdpA (LNP27_08440): (GenBank) potassium-transporting ATPase subunit KdpA [K01546]
- kdpB (LNP27_08435): (GenBank) potassium-transporting ATPase subunit KdpB [K01547; EC 7.2.2.6]
- LNP27_08430: K(+)-transporting ATPase subunit

Name of this pathway: Two-component system - Flavobacterium galactosidilyticum
KEGG pathway fgc02020
Class: Environmental Information Processing > Signal transduction
